A KEGG organism pathway
Organism: Bradyrhizobium commune (Prokaryotes > Bacteria > Alphaproteobacteria > Bradyrhizobium)
Projected from a reference pathway through KEGG orthologs, so not all of it need apply to this organism.

Reactions:
* Urea => CO2. Urea + H2O <=> CO2 + 2 Ammonia (R00131, EC 3.5.1.5). Catalysed by urease subunit alpha: ureC (IC761_05305); urease subunit beta: IC761_05295; urease subunit gamma: IC761_05290.
* Urea => Urea-1-carboxylate. ATP + Urea + HCO3- <=> ADP + Orthophosphate + Urea-1-carboxylate (R00774, EC 6.3.4.6). Catalysed by urea/guanidine carboxylase: IC761_30585.
* Urea-1-carboxylate => CO2. Urea-1-carboxylate + H2O <=> 2 CO2 + 2 Ammonia (R00005, EC 3.5.1.54). Catalysed by allophanate hydrolase: atzF (IC761_34795), atzF (IC761_12620).
* Urea => HCO3-. Urea + 2 H2O <=> HCO3- + 2 Ammonia (R13420, EC 3.5.1.5). Catalysed by urease subunit alpha: ureC; urease subunit beta: IC761_05295; urease subunit gamma: IC761_05290.
* Cyanuric acid => 1-Carboxybiuret. Cyanuric acid + H2O <=> 1-Carboxybiuret (R12332, EC 3.5.2.15). Catalysed by cyanuric acid amidohydrolase: IC761_29235, IC761_22630.
* 1-Carboxybiuret => Urea-1,3-dicarboxylate. 1-Carboxybiuret + H2O <=> Urea-1,3-dicarboxylate + Ammonia (R12333, EC 3.5.1.131). Catalysed by 1-carboxybiuret hydrolase: IC761_34810.
* Biuret => Urea-1-carboxylate. Biuret + H2O <=> Urea-1-carboxylate + Ammonia (R05563, EC 3.5.1.84). Catalysed by biuret amidohydrolase: IC761_10750.
* ATP + Guanidine + HCO3- <=> ADP + Orthophosphate + Carboxyguanidine (R13626, EC 6.3.4.26). Catalysed by urea/guanidine carboxylase: IC761_30585.

The pathway described above: Atrazine degradation - Bradyrhizobium commune
KEGG pathway bcou00791
Class: Metabolism > Xenobiotics biodegradation and metabolism
